D-ribose degradation in Vitis vinifera

Class: Carbohydrate metabolism. Proteins placed by automatic annotation (unreviewed entries).

Sub-pathway: D-ribose 5-phosphate from beta-D-ribopyranose
Step 2 of 2: ribokinase (EC 2.7.1.15). Genes: VIT_19s0014g00180 (F6H2K0)
  D-ribose + ATP = D-ribose 5-phosphate + ADP + H(+) [RHEA:13697]
